Pentose phosphate pathway in Pseudomonas asplenii

Class: Carbohydrate degradation. Proteins placed by automatic annotation (unreviewed entries).

Sub-pathway: D-ribose 5-phosphate from D-ribulose 5-phosphate (non-oxidative stage)
Step 1 of 1: ribose-5-phosphate isomerase (EC 5.3.1.6). Genes: rpiA (PF66_03978, A0A0M9GF08), rpiA (SAMN05216598_1815, A0A1H6M3M9)
  aldehydo-D-ribose 5-phosphate = D-ribulose 5-phosphate [RHEA:14657]

Sub-pathway: D-glyceraldehyde 3-phosphate and beta-D-fructose 6-phosphate from D-ribose 5-phosphate and D-xylulose 5-phosphate (non-oxidative stage)
Step 2 of 3: transaldolase (EC 2.2.1.2). Genes: tal (PF66_05589, A0A0M9GCY8), tal (SAMN05216598_4906, A0A1H1Z8X7)
  D-sedoheptulose 7-phosphate + D-glyceraldehyde 3-phosphate = D-erythrose 4-phosphate + beta-D-fructose 6-phosphate [RHEA:17053]

Sub-pathway: D-ribulose 5-phosphate from D-glucose 6-phosphate (oxidative stage)
Step 1 of 3: glucose-6-phosphate dehydrogenase (NADP(+)) (EC 1.1.1.49); glucose-6-phosphate dehydrogenase [NAD(P)(+)] (EC 1.1.1.363). Genes: zwf (PF66_00059, A0A0N0E619), zwf (PF66_02457, A0A0N1J5X0), zwf (SAMN05216598_2730, A0A1H6N509), zwf (SAMN05216598_5374, A0A1H6NUB8)
  D-glucose 6-phosphate + NADP(+) = 6-phospho-D-glucono-1,5-lactone + NADPH + H(+) [RHEA:15841]
Step 2 of 3: 6-phosphogluconolactonase (EC 3.1.1.31). Genes: pgl (PF66_00058, A0A0N0VKP7), pgl (SAMN05216598_2731, A0A1H1UZR2)
  6-phospho-D-glucono-1,5-lactone + H2O = 6-phospho-D-gluconate + H(+) [RHEA:12556]

Not placed at a step:
Other members. Genes: PF66_02458 (A0A0N0E3S0), SAMN05216598_5375 (A0A1H6NYI4)
